CCDC47: predicted functional interactions
Reactome functional interaction network. Organism: Homo sapiens.

- CCDC47 has a predicted functional interaction (classifier score) with CLTC (0.94), PDIA4 (0.90), SEC61A1 (0.89), TMED2 (0.90).